Organism: Corynebacterium pollutisoli. Proteins placed by automatic annotation (unreviewed entries).

Sub-pathway: isopentenyl diphosphate from 1-deoxy-D-xylulose 5-phosphate
Step 1 of 6: 1-deoxy-D-xylulose-5-phosphate reductoisomerase (EC 1.1.1.267). Genes: dxr (SAMN06295981_0535, A0A1X7I877)
  2-C-methyl-D-erythritol 4-phosphate + NADP(+) = 1-deoxy-D-xylulose 5-phosphate + NADPH + H(+) [RHEA:13717]
Step 2 of 6: 2-C-methyl-D-erythritol 4-phosphate cytidylyltransferase (EC 2.7.7.60). Genes: ispD (SAMN06295981_1251, A0A1X7J489)
  2-C-methyl-D-erythritol 4-phosphate + CTP + H(+) = 4-CDP-2-C-methyl-D-erythritol + diphosphate [RHEA:13429]
Step 3 of 6: 4-(cytidine 5'-diphospho)-2-C-methyl-D-erythritol kinase (EC 2.7.1.148). Genes: ispE (SAMN06295981_1975, A0A1X7JWU9)
  4-CDP-2-C-methyl-D-erythritol + ATP = 4-CDP-2-C-methyl-D-erythritol 2-phosphate + ADP + H(+) [RHEA:18437]
Step 4 of 6: 2-C-methyl-D-erythritol 2,4-cyclodiphosphate synthase (EC 4.6.1.12). Genes: ispF (SAMN06295981_1252, A0A1X7J3D4)
  4-CDP-2-C-methyl-D-erythritol 2-phosphate = 2-C-methyl-D-erythritol 2,4-cyclic diphosphate + CMP [RHEA:23864]
Step 5 of 6: (E)-4-hydroxy-3-methylbut-2-enyl-diphosphate synthase (flavodoxin) (EC 1.17.7.3). Genes: ispG (SAMN06295981_0537, A0A1X7I8U8)
  (2E)-4-hydroxy-3-methylbut-2-enyl diphosphate + oxidized [flavodoxin] + H2O + 2 H(+) = 2-C-methyl-D-erythritol 2,4-cyclic diphosphate + reduced [flavodoxin] [RHEA:43604]
Step 6 of 6: 4-hydroxy-3-methylbut-2-enyl diphosphate reductase (EC 1.17.7.4). Genes: ispH (SAMN06295981_2192, A0A1X7K2Z7)
  dimethylallyl diphosphate + 2 oxidized [2Fe-2S]-[ferredoxin] + H2O = (2E)-4-hydroxy-3-methylbut-2-enyl diphosphate + 2 reduced [2Fe-2S]-[ferredoxin] + 2 H(+) [RHEA:24825]
  isopentenyl diphosphate + 2 oxidized [2Fe-2S]-[ferredoxin] + H2O = (2E)-4-hydroxy-3-methylbut-2-enyl diphosphate + 2 reduced [2Fe-2S]-[ferredoxin] + 2 H(+) [RHEA:24488]

Pathway: isopentenyl diphosphate biosynthesis via DXP pathway (isoprenoid biosynthesis) in Corynebacterium pollutisoli.
